Cyanoamino acid metabolism in Scandinavium goeteborgense
Subsystem of 1851514.13 (emmamglass/ProbioticsAndWomensHealth), a genome-scale metabolic model of Scandinavium goeteborgense. It holds 3 reactions and 6 genes.
The model file names no subsystems; reactions are grouped by the subsystem or pathway that their identifiers have in BiGG, VMH, KEGG or MetaCyc, so a group may be only a fragment of its pathway.
The model names genes by KEGG entries, such as now:GBF35_11770. These are probably homologs, not this organism's own genes.

1. (R)-Prunasin beta-D-glucohydrolase (rxn15343_c), EC 3.2.1.118
   H2O + (R)-Prunasin <-> Mandelonitrile + ALPHA-D-GLUCOSE  (cytosol)
   Genes: now:GBF35_11770 or sgoe:A8O29_007635 or noa:BKM31_32915 or cro:ROD_13571

2. amygdalin beta-glucosidase (rxn15387_c), EC 3.2.1.117
   (R)-Prunasin + ALPHA-D-GLUCOSE <-> (R)-Amygdalin + H2O  (cytosol)
   Genes: now:GBF35_11770 or sgoe:A8O29_007635 or noa:BKM31_32915 or cro:ROD_13571

3. (5-Glutamyl)-peptide:amino-acid 5-glutamyltransferase (rxn02791_c), EC 2.3.2.2
   L-3-Cyanoalanine + L-Glutamate <-> gamma-Glutamyl-beta-cyanoalanine + H2O  (cytosol)
   Genes: bxe:Bxe_B1050 or sgoe:A8O29_002020

Genes: now:GBF35_11770, sgoe:A8O29_007635, noa:BKM31_32915, cro:ROD_13571, bxe:Bxe_B1050, sgoe:A8O29_002020